A KEGG organism pathway
Organism: Candidatus Ruthia magnifica (Calyptogena magnifica) (Prokaryotes > Bacteria > other Gammaproteobacteria > Ruthturnera)
Genes are placed on KEGG's reference pathway by orthology. The organism may not use every step.

Reaction sequence 1:
(1) L-Glutamate => gamma-L-Glutamyl-L-cysteine. ATP + L-Glutamate + L-Cysteine <=> ADP + Orthophosphate + gamma-L-Glutamyl-L-cysteine (R00894, EC 6.3.2.2). Catalysed by glutamate---cysteine ligase: Rmag_1015.
(2) gamma-L-Glutamyl-L-cysteine => Glutathione. ATP + gamma-L-Glutamyl-L-cysteine + Glycine <=> ADP + Orthophosphate + Glutathione (R00497, EC 6.3.2.3). Catalysed by glutathione synthase: Rmag_0051.

Further reactions:
- NADPH + Glutathione disulfide => NADP+ + Glutathione. 2 Glutathione + NADP+ <=> Glutathione disulfide + NADPH + H+ (R00115, EC 1.8.1.7). Catalysed by glutathione reductase (NADPH): Rmag_0290.
- Cys-Gly => Glycine + L-Cysteine. Cys-Gly + H2O <=> L-Cysteine + Glycine (R00899, EC 3.4.11.1, 3.4.11.2). Catalysed by leucyl aminopeptidase: Rmag_0211; aminopeptidase N: Rmag_0440.
- RX + Glutathione => R-S-Glutathione. RX + Glutathione <=> Halide + R-S-Glutathione (R03522, EC 2.5.1.18). Catalysed by glutathione S-transferase: Rmag_0325.
- R-S-Cysteinylglycine => S-Substituted L-cysteine + Glycine. R-S-Cysteinylglycine + H2O <=> S-Substituted L-cysteine + Glycine (R04951, EC 3.4.11.1, 3.4.11.2). Catalysed by leucyl aminopeptidase: Rmag_0211; aminopeptidase N: Rmag_0440.
- NADP+ => NADPH. Isocitrate + NADP+ <=> 2-Oxoglutarate + CO2 + NADPH + H+ (R00267, EC 1.1.1.42). Catalysed by isocitrate dehydrogenase: Rmag_0423.

Name of this pathway: Glutathione metabolism - Candidatus Ruthia magnifica (Calyptogena magnifica)
KEGG pathway rma00480
Class: Metabolism > Metabolism of other amino acids

Modules complete in this genome:
- Glutathione biosynthesis, glutamate => glutathione (M00118)
